Flagellar assembly - Pseudonocardia dioxanivorans
KEGG pathway pdx02040
Organism: Pseudonocardia dioxanivorans (Prokaryotes > Bacteria > Actinomycetota > Pseudonocardia)
The steps and any description are KEGG's general ones. This genome's genes are matched to them by orthology.
Class: Cellular Processes > Cell motility

[Genes]
- Psed_3051: RNA polymerase, sigma 70 subunit, RpoD subfamily [K03086]
- Psed_4731: RNA polymerase, sigma 28 subunit, FliA/WhiG [K02405]
